Glycerophospholipid metabolism in Anaerobranca californiensis DSM 14826

Class: Membrane lipid metabolism. Proteins placed by automatic annotation (unreviewed entries).

Member: glycerol-3-phosphate dehydrogenase [NAD(P)(+)] (EC 1.1.1.94); glycerol-3-phosphate dehydrogenase (NAD(+)) (EC 1.1.1.8). Genes: gpsA (SAMN02745227_01042, A0A1M6N7D1)
  sn-glycerol 3-phosphate + NAD(+) = dihydroxyacetone phosphate + NADH + H(+) [RHEA:11092]
  sn-glycerol 3-phosphate + NADP(+) = dihydroxyacetone phosphate + NADPH + H(+) [RHEA:11096]
